Xylan degradation in Pyrenophora teres f. teres 0-1

Class: Glycan degradation. Proteins placed by automatic annotation (unreviewed entries).

Other members. Genes: PTT_10154 (E3RNK4), PTT_17148 (E3S3R6), PTT_17336 (E3S482), PTT_17674 (E3S4Z8), PTT_19815 (E3S9S5), PTT_20252 (E3SAN2)
